AGORA2 Cryocola sp 340MFSha3 1: Glutathione metabolism
Organism: Cryocola sp 340MFSha3 1
5 reactions and 7 genes.

reaction | equation | compartment | EC | gene rule | PMID
(5-Glutamyl)-peptide:amino-acid 5-glutamyltransferase | L-3-Cyanoalanine + L-glutamate + proton ⇌ gamma-Glutamyl-beta-cyanoalanine + Water | cytosol | 2.3.2.2 | H284_RS0104825 | -
(5-Glutamyl)-peptide:amino-acid 5-glutamyltransferase | L-3-Cyanoalanine + L-glutamate + 2 proton → gamma-Glutamyl-3-aminopropiononitrile + Carbon dioxide + Water | cytosol | 2.3.2.2 | H284_RS0104825 | -
Alanyl Aminopeptidase (Cys-Gly) | L-cysteinylglycine + Water → L-cysteine + Glycine | cytosol | 3.4.11.1, 3.4.11.2, 3.4.11.23, 3.4.13.-, 3.4.13.18 | (H284_RS0115390 or H284_RS0118610 or H284_RS0102105) or H284_RS0118690 or H284_RS0101655 | -
Gamma-glutamyltransferase | L-cysteinylglycine + L-glutamate → Reduced glutathione + Water | cytosol | 2.3.2.2 | H284_RS0104825 | -
Glutathione Peroxidase | 2 Reduced glutathione + Hydrogen peroxide → Oxidized glutathione + 2 Water | cytosol | 1.11.1.9 | H284_RS0116860 | -

Genes: H284_RS0104825, H284_RS0115390, H284_RS0118610, H284_RS0102105, H284_RS0118690, H284_RS0101655, H284_RS0116860